EMBL GEMs Cupriavidus pauculus KF709: Lysine metabolism
Organism: Cupriavidus pauculus KF709
17 reactions and 9 genes.
The model file names no subsystems; reactions are grouped by the subsystem or pathway that their identifiers have in BiGG, VMH, KEGG or MetaCyc, so a group may be only a fragment of its pathway.

reaction | equation | compartment | EC | gene rule | PMID
LYSMO: Lysine oxygenase | L-Lysine + O2 => CO2 + H+ + H2O + 5-Aminopentanamide | cytosol | 1.13.12.2 | - | -
APENTAMAH | H2O + 5-Aminopentanamide => 5-Aminopentanoate + Ammonia | cytosol | 3.5.1.30 | - | -
APTNAT: 5-aminopentanoate:2-oxoglutarate aminotransferase | 2-Oxoglutarate + 5-Aminopentanoate <=> L-Glutamate + 5-Oxopentanoate | cytosol | 2.6.1.48 | - | -
AATA: 2 aminoadipate transaminase | L-Glutamate + 2 Oxoadipate <=> 2-Oxoglutarate + L 2 Aminoadipate | cytosol | 2.6.1.39 | - | -
DLYSOXGAT: D Lysine2 oxoglutarate aminotransferase | 2-Oxoglutarate + D-Lysine <=> D-Glutamate + 6-Amino-2-oxohexanoate | cytosol | - | K8O84_RS20155 | -
AOXHEXCYCL: PPD2CSPp spontaneous cyclization reaction | 6-Amino-2-oxohexanoate <=> H2O + Delta1-Piperideine-2-carboxylate | cytosol | - | - | -
1PPDCRc: L PipecolateNADP 2 oxidoreductase | H+ + NADPH + Delta1-Piperideine-2-carboxylate => NADP+ + L-Pipecolate | cytosol | 1.5.1.21 | WP_061957683.1 | -
LPCOXc: L Pipecolateoxygen 1 6 oxidoreductase | O2 + L-Pipecolate => H+ + Hydrogen peroxide + 2,3,4,5-Tetrahydropyridine-2-carboxylate | cytosol | 1.5.3.7 | - | -
AADSACYCL: AAPSAS | H+ + H2O + 2,3,4,5-Tetrahydropyridine-2-carboxylate <=> L 2 Aminoadipate 6 semialdehyde | cytosol | 1.2.1.31, 1.4.1.18 | - | -
AASAD3: L-aminoadipate-semialdehyde dehydrogenase (NADH) | H2O + NAD+ + L 2 Aminoadipate 6 semialdehyde => 2 H+ + NADH + L 2 Aminoadipate | cytosol | 1.2.1.31 | WP_061953283.1 | -
DLYSPYRAT: D Lysinepyruvate aminotransferase | Pyruvate + D-Lysine <=> D-Alanine + 6-Amino-2-oxohexanoate | cytosol | - | K8O84_RS20155 | -
OXPTNDH: Glutarate-semialdehyde:NAD+ oxidoreductase | H2O + NAD+ + 5-Oxopentanoate => 2 H+ + NADH + Glutarate | cytosol | 1.2.1.20 | K8O84_RS04880 or WP_061956975.1 | -
GLCOAS: Glutaryl-CoA synthetase | ATP + CoA + Glutarate => ADP + Phosphate + Glutaryl-CoA | cytosol | 6.2.1.6 | sucD | -
GLUTCOADHc: Glutaryl-CoA dehydrogenase (citosol) | FAD + H+ + Glutaryl-CoA => Crotonoyl-CoA + CO2 + FADH2 | cytosol | 1.3.99.7 | K8O84_RS03505 | -
LYSRC: Lysine racemase | L-Lysine <=> D-Lysine | cytosol | 5.1.1.9 | - | -
OXOADLR: 2 Oxoadipatelipoamde 2 oxidoreductase decarboxylating and acceptor succinylating | H+ + 2 Oxoadipate + Lipoamide => CO2 + S-Glutaryldihydrolipoamide | cytosol | 1.2.4.2 | WP_061958061.1 | -
GLCOASYNT: Glutaryl CoAdihydrolipoamide S succinyltransferase | CoA + S-Glutaryldihydrolipoamide => Dihydrolipoamide + Glutaryl-CoA | cytosol | 2.3.1.61 | K8O84_RS00125 | -